A KEGG organism pathway
Organism: Campylobacter lanienae (Prokaryotes > Bacteria > Campylobacterota > Campylobacter)
The steps and any description are KEGG's general ones. This genome's genes are matched to them by orthology.

Interactions and regulation (reference wiring, genes placed by orthology)
* cmeA binds cmeB.
* lpxA activates KDO2-lipid A.

Genes
* eptC (CLAN_1416): phosphoethanolamine transferase [K03760; EC 2.7.8.43]
* amiA (CLAN_0632): N-acetylmuramoyl-L-alanine amidase [K01448; EC 3.5.1.28]
* htrA (CLAN_0913): periplasmic heat shock serine protease HtrA, Do family [K04771; EC 3.4.21.107]
* cmeA (CLAN_1533): multidrug efflux system CmeABC, periplasmic fusion protein CmeA [K03585]
* cmeB (CLAN_1532): multidrug efflux system CmeABC, inner membrane drug transporter CmeB [K18138]
* lpxA (CLAN_0205): UDP-N-acetylglucosamine acyltransferase [K00677; EC 2.3.1.129]

This pathway is Cationic antimicrobial peptide (CAMP) resistance - Campylobacter lanienae.
KEGG pathway clx01503
Class: Human Diseases > Drug resistance: antimicrobial
